Protein biosynthesis > ribosome biogenesis > rRNA biosynthesis > post-transcriptional rRNA modification > methylation > C/D small nucleolar ribonucleoprotein (snoRNP) rRNA methylation complex
Sorghum bicolor, MapMan bin assignment (PLAZA 5.0)

Identifier: 17.1.1.2.1.5
Parent bin: Protein biosynthesis > ribosome biogenesis > rRNA biosynthesis > post-transcriptional rRNA modification > methylation
Child terms with annotated genes: Protein biosynthesis > ribosome biogenesis > rRNA biosynthesis > post-transcriptional rRNA modification > methylation > C/D small nucleolar ribonucleoprotein (snoRNP) rRNA methylation complex > methyltransferase component Nop1/fibrillarin (2); Protein biosynthesis > ribosome biogenesis > rRNA biosynthesis > post-transcriptional rRNA modification > methylation > C/D small nucleolar ribonucleoprotein (snoRNP) rRNA methylation complex > snoRNP scaffold component Nop56 (2); Protein biosynthesis > ribosome biogenesis > rRNA biosynthesis > post-transcriptional rRNA modification > methylation > C/D small nucleolar ribonucleoprotein (snoRNP) rRNA methylation complex > snoRNP scaffold component Nop58 (2); Protein biosynthesis > ribosome biogenesis > rRNA biosynthesis > post-transcriptional rRNA modification > methylation > C/D small nucleolar ribonucleoprotein (snoRNP) rRNA methylation complex > component Snu13 (2); Protein biosynthesis > ribosome biogenesis > rRNA biosynthesis > post-transcriptional rRNA modification > methylation > C/D small nucleolar ribonucleoprotein (snoRNP) rRNA methylation complex > auxiliary assembly component NUFIP (1)

Protein biosynthesis > ribosome biogenesis > rRNA biosynthesis > post-transcriptional rRNA modification > methylation > C/D small nucleolar ribonucleoprotein (snoRNP) rRNA methylation complex > methyltransferase component Nop1/fibrillarin (2):
LOC8059696, LOC8065563

Protein biosynthesis > ribosome biogenesis > rRNA biosynthesis > post-transcriptional rRNA modification > methylation > C/D small nucleolar ribonucleoprotein (snoRNP) rRNA methylation complex > snoRNP scaffold component Nop56 (2):
LOC8072268, LOC8082289

Protein biosynthesis > ribosome biogenesis > rRNA biosynthesis > post-transcriptional rRNA modification > methylation > C/D small nucleolar ribonucleoprotein (snoRNP) rRNA methylation complex > snoRNP scaffold component Nop58 (2):
- LOC110431124 (probable nucleolar protein 5-2)
- LOC8079815 (probable nucleolar protein 5-2)

Protein biosynthesis > ribosome biogenesis > rRNA biosynthesis > post-transcriptional rRNA modification > methylation > C/D small nucleolar ribonucleoprotein (snoRNP) rRNA methylation complex > component Snu13 (2):
- LOC8085664 (NHP2-like protein 1)
- LOC8078864 (NHP2-like protein 1)

Protein biosynthesis > ribosome biogenesis > rRNA biosynthesis > post-transcriptional rRNA modification > methylation > C/D small nucleolar ribonucleoprotein (snoRNP) rRNA methylation complex > auxiliary assembly component NUFIP (1):
- LOC8055285 (uncharacterized LOC8055285)
